Menaquinone biosynthesis in Duganella callida

Class: Quinol/quinone metabolism. Proteins placed by automatic annotation (unreviewed entries).

Sub-pathway: menaquinol from 1,4-dihydroxy-2-naphthoate
Step 2 of 2: demethylmenaquinone methyltransferase (EC 2.1.1.163); 2-methoxy-6-polyprenyl-1,4-benzoquinol methylase (EC 2.1.1.201). Genes: ubiE (E4L98_28355, A0A4Y9S1H8)
  a 2-demethylmenaquinol + S-adenosyl-L-methionine = a menaquinol + S-adenosyl-L-homocysteine + H(+) [RHEA:42640]
  a 2-methoxy-6-(all-trans-polyprenyl)benzene-1,4-diol + S-adenosyl-L-methionine = a 5-methoxy-2-methyl-3-(all-trans-polyprenyl)benzene-1,4-diol + S-adenosyl-L-homocysteine + H(+) [RHEA:28286]
